Urea degradation in Streptomyces variegatus

Class: Nitrogen metabolism. Proteins placed by automatic annotation (unreviewed entries).

Sub-pathway: CO(2) and NH(3) from urea (urease route)
Step 1 of 1: urease (EC 3.5.1.5). Genes: ureC (UK15_37445, A0A0M2GCA9), ureC (UK15_31130, A0A0M2GDQ7), UK15_31135 (A0A0M2GEB2), ureB (UK15_19040, A0A0M2GJ38), ureC (UK15_19045, A0A0M2GJY2), ureA (UK15_19035, A0A0M2GPT9)
  urea + 2 H2O + H(+) = hydrogencarbonate + 2 NH4(+) [RHEA:20557]
